Succinyl-CoA degradation in Photinus pyralis

Class: Ketone metabolism. Proteins placed by automatic annotation (unreviewed entries).

Sub-pathway: acetoacetyl-CoA from succinyl-CoA
Step 1 of 1: 3-oxoacid CoA-transferase (EC 2.8.3.5). Genes: PPYR_12037 (A0A5N4AD71)
  a 3-oxo acid + succinyl-CoA = a 3-oxoacyl-CoA + succinate [RHEA:24564]
